7-cyano-7-deazaguanine biosynthesis in Caballeronia glebae

Class: Purine metabolism. Proteins placed by automatic annotation (unreviewed entries).

Member: 6-carboxytetrahydropterin synthase (EC 4.1.2.50). Genes: AWB82_01096 (A0A157ZQI1), queD (AWB82_06072, A0A158CZS2)
  7,8-dihydroneopterin 3'-triphosphate + H2O = 6-carboxy-5,6,7,8-tetrahydropterin + triphosphate + acetaldehyde + 2 H(+) [RHEA:27966]
Member: 7-carboxy-7-deazaguanine synthase (EC 4.3.99.3). Genes: queE (AWB82_01097, A0A157ZQK6)
  6-carboxy-5,6,7,8-tetrahydropterin + H(+) = 7-carboxy-7-carbaguanine + NH4(+) [RHEA:27974]
Member: 7-cyano-7-deazaguanine synthase (EC 6.3.4.20). Genes: queC (AWB82_01098, A0A157ZQJ1), queC (AWB82_06071, A0A158CZU7)
  7-carboxy-7-carbaguanine + NH4(+) + 2 ATP = 7-cyano-7-carbaguanine + 2 AMP + 2 diphosphate + 2 H(+) [RHEA:27982]
